Organism: Triticum dicoccoides
Source: MapMan bin assignment (PLAZA 5.0)

Component (3):
- LOC119278759 (DNA mismatch repair protein MLH1-like)
- LOC119330353 (DNA mismatch repair protein MLH1-like)
- TRIDC3BG081560

Component (2):
TRIDC6BG038340, TRIDC6AG031240

MapMan bin: DNA damage response > mismatch repair (MMR) > MLH1-PMS1 heterodimer
Identifier: 14.7.2
Parent bin: DNA damage response > mismatch repair (MMR)
Child terms with annotated genes: DNA damage response > mismatch repair (MMR) > MLH1-PMS1 heterodimer > component MLH1 (3); DNA damage response > mismatch repair (MMR) > MLH1-PMS1 heterodimer > component PMS1 (2)
